Glycine, serine and threonine metabolism - Populus alba (white poplar)
KEGG pathway palz00260
Organism: Populus alba (white poplar) (Eukaryotes > Plants > Eudicots > Willow family)
Projected from a reference pathway through KEGG orthologs, so not all of it need apply to this organism.
Class: Metabolism > Amino acid metabolism

Serine is derived from 3-phospho-D-glycerate, an intermediate of glycolysis, and glycine is derived from serine. Threonine is an essential amino acid, which animals cannot synthesize. In bacteria and plants, threonine is derived from aspartate.

## Threonine biosynthesis, aspartate => homoserine => threonine (module M00018, complete in this genome)
(1) L-Aspartate => 4-Phospho-L-aspartate. ATP + L-Aspartate <=> ADP + 4-Phospho-L-aspartate (R00480, EC 2.7.2.4). Catalysed by aspartate kinase: 118041782, 118043698; bifunctional aspartokinase / homoserine dehydrogenase 1: 118059377, 118061581.
(2) 4-Phospho-L-aspartate => L-Aspartate 4-semialdehyde. L-Aspartate 4-semialdehyde + Orthophosphate + NADP+ <=> 4-Phospho-L-aspartate + NADPH + H+ (R02291, EC 1.2.1.11). Catalysed by aspartate-semialdehyde dehydrogenase: 118054336.
(3) L-Aspartate 4-semialdehyde <=> L-Homoserine. L-Homoserine + NAD+ <=> L-Aspartate 4-semialdehyde + NADH + H+ (R01773, EC 1.1.1.3). Catalysed by bifunctional aspartokinase / homoserine dehydrogenase 1: 118059377, 118061581. Alternatively: L-Homoserine + NADP+ <=> L-Aspartate 4-semialdehyde + NADPH + H+ (R01775, EC 1.1.1.3). Catalysed by bifunctional aspartokinase / homoserine dehydrogenase 1: 118059377, 118061581.
(4) L-Homoserine => O-Phospho-L-homoserine. ATP + L-Homoserine <=> ADP + O-Phospho-L-homoserine (R01771, EC 2.7.1.39). Catalysed by homoserine kinase: 118032288, 118038891.
(5) O-Phospho-L-homoserine => L-Threonine. O-Phospho-L-homoserine + H2O <=> L-Threonine + Orthophosphate (R01466, EC 4.2.3.1). Catalysed by threonine synthase: 118040879, 118055651.

## Serine biosynthesis, glycerate-3P => serine (module M00020, complete in this genome)
(1) 3-Phospho-D-glycerate <=> 3-Phosphonooxypyruvate. 3-Phospho-D-glycerate + NAD+ <=> 3-Phosphonooxypyruvate + NADH + H+ (R01513, EC 1.1.1.95). Catalysed by D-3-phosphoglycerate dehydrogenase / 2-oxoglutarate reductase: 118035741, 118036215, 118045076, 118055424, 118059174, 118060172.
(2) 3-Phosphonooxypyruvate <=> O-Phospho-L-serine. O-Phospho-L-serine + 2-Oxoglutarate <=> 3-Phosphonooxypyruvate + L-Glutamate (R04173, EC 2.6.1.52). Catalysed by phosphoserine aminotransferase: 118029960.
(3) O-Phospho-L-serine => L-Serine. O-Phospho-L-serine + H2O <=> L-Serine + Orthophosphate (R00582, EC 3.1.3.3). Catalysed by phosphoserine phosphatase: 118029022.

## Betaine biosynthesis, choline => betaine (module M00555, complete in this genome)
(1) Choline => Betaine aldehyde. Choline + Oxygen + 2 Reduced ferredoxin + 2 H+ <=> Betaine aldehyde + 2 H2O + 2 Oxidized ferredoxin (R07409, EC 1.14.15.7). Catalysed by choline monooxygenase: 118033642.
(2) Betaine aldehyde => Betaine. Betaine aldehyde + NAD+ + H2O <=> Betaine + NADH + 2 H+ (R02565, EC 1.2.1.8). Catalysed by betaine-aldehyde dehydrogenase: 118033451, 118044573, 118058032; aldehyde dehydrogenase family 7 member A1: 118034844, 118037985. Alternatively: Betaine aldehyde + NADP+ + H2O <=> Betaine + NADPH + 2 H+ (R02566, EC 1.2.1.8). Catalysed by betaine-aldehyde dehydrogenase: 118033451, 118044573, 118058032; aldehyde dehydrogenase family 7 member A1: 118034844, 118037985.

## Glycine cleavage system (module M00621, complete in this genome)
(1) Glycine + Lipoylprotein <=> [Protein]-S8-aminomethyldihydrolipoyllysine + CO2 (R03425, EC 1.4.4.2). Catalysed by glycine cleavage system P protein (glycine dehydrogenase): 118030795.
(2) [Protein]-S8-aminomethyldihydrolipoyllysine + Tetrahydrofolate <=> Dihydrolipoylprotein + 5,10-Methylenetetrahydrofolate + Ammonia (R04125, EC 2.1.2.10). Catalysed by glycine cleavage system T protein (aminomethyltransferase): 118059257, 118061376.
(3) Dihydrolipoylprotein => Lipoylprotein. Dihydrolipoylprotein + NAD+ <=> Lipoylprotein + NADH + H+ (R03815, EC 1.8.1.4). Catalysed by dihydrolipoyl dehydrogenase: 118046482, 118062423, 118062478.
(4) From the substrate of step 2: Glycine + Tetrahydrofolate => Ammonia + 5,10-Methylenetetrahydrofolate. Glycine + Tetrahydrofolate + NAD+ <=> 5,10-Methylenetetrahydrofolate + Ammonia + CO2 + NADH + H+ (R01221, EC 1.4.1.27). Catalysed by glycine cleavage system P protein (glycine dehydrogenase): 118030795; dihydrolipoyl dehydrogenase: 118046482, 118062423, 118062478; glycine cleavage system T protein (aminomethyltransferase): 118059257, 118061376; glycine cleavage system H protein: 118028308, 118039289, 118051758, 118060635.

## Betaine degradation, bacteria, betaine => pyruvate (module M00975, partly present)
(1) Betaine => N,N-Dimethylglycine. Reaction R13016. No gene is listed for this step.
(2) N,N-Dimethylglycine => Sarcosine. Reaction R01564 or R01565 or R13028. No gene is listed for this step.
(3) Sarcosine => Glycine. Sarcosine + H2O + Oxygen <=> Glycine + Formaldehyde + Hydrogen peroxide (R00610, EC 1.5.3.1). Catalysed by sarcosine oxidase / L-pipecolate oxidase: 118059431, 118060355.
(4) Glycine <=> L-Serine. 5,10-Methylenetetrahydrofolate + Glycine + H2O <=> Tetrahydrofolate + L-Serine (R00945, EC 2.1.2.1). Catalysed by glycine hydroxymethyltransferase: 118029336, 118030822, 118031297, 118041724, 118042329, 118045124, 118048709, 118055210, 118060215.
(5) L-Serine => Pyruvate. L-Serine <=> Pyruvate + Ammonia (R00220, EC 4.3.1.19). Catalysed by threonine dehydratase: 118048186, 118048187.

## Further reactions
- L-Threonine <=> Glycine. L-Threonine <=> Glycine + Acetaldehyde (R00751, EC 4.1.2.48). Catalysed by threonine aldolase: 118044062, 118050643.
- Aminoacetone => Methylglyoxal. Aminoacetone + H2O + Oxygen <=> Methylglyoxal + Ammonia + Hydrogen peroxide (R02529, EC 1.4.3.21). Catalysed by primary-amine oxidase: 118036096, 118036097, 118044812, 118045373, 118046580, 118046581, 118046583, 118046624, 118055861, 118057443.
- Glycine <=> Glyoxylate. Glycine + 2-Oxoglutarate <=> Glyoxylate + L-Glutamate (R00372, EC 2.6.1.4, 2.6.1.44). Catalysed by alanine-glyoxylate transaminase / (R)-3-amino-2-methylpropionate-pyruvate transaminase: 118035601, 118043619, 118048146; alanine-glyoxylate transaminase / serine-glyoxylate transaminase / serine-pyruvate transaminase: 118033013, 118035180; glutamate--glyoxylate aminotransferase: 118037955, 118045367.
- Glycine <=> L-Allothreonine. L-Allothreonine <=> Glycine + Acetaldehyde (R06171, EC 4.1.2.48). Catalysed by threonine aldolase: 118044062, 118050643.
- L-Threonine => 2-Oxobutanoate. L-Threonine <=> 2-Oxobutanoate + Ammonia (R00996, EC 4.3.1.19). Catalysed by threonine dehydratase: 118048186, 118048187.
- L-Serine <=> Hydroxypyruvate. L-Serine + Pyruvate <=> Hydroxypyruvate + L-Alanine (R00585, EC 2.6.1.51). Catalysed by alanine-glyoxylate transaminase / serine-glyoxylate transaminase / serine-pyruvate transaminase: 118033013, 118035180.
- L-Serine <=> Glycine. L-Serine + Glyoxylate <=> Hydroxypyruvate + Glycine (R00588, EC 2.6.1.45). Catalysed by alanine-glyoxylate transaminase / serine-glyoxylate transaminase / serine-pyruvate transaminase: 118033013, 118035180.
- L-Serine <=> D-Serine (R00589, EC 5.1.1.18). Catalysed by serine racemase: 118033675.
- L-Serine => L-Tryptophan. L-Serine + Indoleglycerol phosphate <=> L-Tryptophan + D-Glyceraldehyde 3-phosphate + H2O (R02722, EC 4.2.1.20). Catalysed by tryptophan synthase alpha chain: 118049304, 118062233; tryptophan synthase beta chain: 118035846, 118040971, 118047433; tryptophan synthase beta chain: 118029710.
- D-Glycerate <=> Hydroxypyruvate. D-Glycerate + NAD+ <=> Hydroxypyruvate + NADH + H+ (R01388, EC 1.1.1.29, 1.1.1.81). Catalysed by glycerate dehydrogenase: 118040445; glyoxylate/hydroxypyruvate reductase: 118033788, 118038103, 118041265, 118041916, 118042289, 118042290, 118042292.
- D-Glycerate <=> Hydroxypyruvate. D-Glycerate + NADP+ <=> Hydroxypyruvate + NADPH + H+ (R01392, EC 1.1.1.79, 1.1.1.81). Catalysed by glyoxylate/hydroxypyruvate reductase: 118033788, 118038103, 118041265, 118041916, 118042289, 118042290, 118042292.
- D-Glycerate => 3-Phospho-D-glycerate. ATP + D-Glycerate <=> ADP + 3-Phospho-D-glycerate (R01514, EC 2.7.1.31). Catalysed by D-glycerate 3-kinase: 118037975.
- 2-Phospho-D-glycerate <=> 3-Phospho-D-glycerate (R01518, EC 5.4.2.11, 5.4.2.12). Catalysed by 2,3-bisphosphoglycerate-dependent phosphoglycerate mutase: 118030446, 118032600, 118049155; 2,3-bisphosphoglycerate-independent phosphoglycerate mutase: 118047221, 118048237; 2,3-bisphosphoglycerate-dependent phosphoglycerate mutase: 118047883.

## Modules complete in this genome
- Serine biosynthesis, glycerate-3P => serine (M00020)
- Threonine biosynthesis, aspartate => homoserine => threonine (M00018)
- Betaine biosynthesis, choline => betaine (M00555)
- Glycine cleavage system (M00621)
